# Ubiquinone and other terpenoid-quinone biosynthesis - Micromonospora profundi
KEGG pathway mprn00130
Organism: Micromonospora profundi (Prokaryotes > Bacteria > Actinomycetota > Micromonospora)
Genes are placed on KEGG's reference pathway by orthology. The organism may not use every step.
Only part of this genome's gene assignments is listed here.
Class: Metabolism > Metabolism of cofactors and vitamins

[Menaquinone biosynthesis, futalosine pathway (module M00930, complete in this genome)]
Step 1: Chorismate => 3-[(1-Carboxyvinyl)oxy]benzoate. Chorismate <=> 3-[(1-Carboxyvinyl)oxy]benzoate + H2O (R10666, EC 4.2.1.151). Catalysed by chorismate dehydratase: Q3V37_05300.
Step 2: 3-[(1-Carboxyvinyl)oxy]benzoate => 6-Amino-6-deoxyfutalosine. S-Adenosyl-L-methionine + 3-[(1-Carboxyvinyl)oxy]benzoate + H2O <=> 6-Amino-6-deoxyfutalosine + L-Methionine + HCO3- (R10667, EC 2.5.1.120). Catalysed by aminodeoxyfutalosine synthase: mqnE (Q3V37_05405).
Step 3: 6-Amino-6-deoxyfutalosine => Futalosine. 6-Amino-6-deoxyfutalosine + H2O <=> Futalosine + Ammonia (R10695, EC 3.5.4.40). Catalysed by aminodeoxyfutalosine deaminase: Q3V37_27195.
Step 4: Futalosine => Dehypoxanthine futalosine. Futalosine + H2O <=> Dehypoxanthine futalosine + Hypoxanthine (R08587, EC 3.2.2.26). Catalysed by futalosine hydrolase: Q3V37_04665.
Step 5: Dehypoxanthine futalosine => Cyclic dehypoxanthine futalosine. Dehypoxanthine futalosine + S-Adenosyl-L-methionine <=> Cyclic dehypoxanthine futalosine + 5'-Deoxyadenosine + L-Methionine (R08588, EC 1.21.98.1). Catalysed by cyclic dehypoxanthinyl futalosine synthase: mqnC (Q3V37_05250).
Step 6: Cyclic dehypoxanthine futalosine => 1,4-Dihydroxy-6-naphthoate. Cyclic dehypoxanthine futalosine <=> 1,4-Dihydroxy-6-naphthoate + Glycerone (R08589, EC 4.1.99.29). Catalysed by 5,8-dihydroxy-2-naphthoate synthase: Q3V37_04690.

[Ubiquinone biosynthesis, prokaryotes, chorismate (+ polyprenyl-PP) => ubiquinol (module M00117, partly present)]
Step 1: Chorismate <=> 4-Hydroxybenzoate. Reaction R01302.
Step 2: 4-Hydroxybenzoate + all-trans-Polyprenyl diphosphate => 4-Hydroxy-3-polyprenylbenzoate. all-trans-Polyprenyl diphosphate + 4-Hydroxybenzoate <=> 4-Hydroxy-3-polyprenylbenzoate + Diphosphate (R05000, EC 2.5.1.39). Catalysed by 4-hydroxybenzoate polyprenyltransferase: mqnP (Q3V37_05475).
Step 3: 4-Hydroxy-3-polyprenylbenzoate => 2-Polyprenylphenol. 2-Polyprenylphenol + CO2 <=> 4-Hydroxy-3-polyprenylbenzoate (R04985, EC 4.1.1.98). Catalysed by 4-hydroxy-3-polyprenylbenzoate decarboxylase: Q3V37_05480; flavin prenyltransferase: Q3V37_05455.
Step 4: 2-Polyprenylphenol => 2-Polyprenyl-6-hydroxyphenol. Reaction R08768.
Step 5: 2-Polyprenyl-6-hydroxyphenol => 2-Polyprenyl-6-methoxyphenol. 2-Polyprenyl-6-hydroxyphenol + S-Adenosyl-L-methionine <=> 2-Polyprenyl-6-methoxyphenol + S-Adenosyl-L-homocysteine (R08769, EC 2.1.1.222). Catalysed by 2-polyprenyl-6-hydroxyphenyl methylase / 3-demethylubiquinone-9 3-methyltransferase: Q3V37_08780.
Step 6: 2-Polyprenyl-6-methoxyphenol => 2-Methoxy-6-all-trans-polyprenyl-1,4-benzoquinol. Reaction R12658.
Step 7: 2-Methoxy-6-all-trans-polyprenyl-1,4-benzoquinol => 5-Methoxy-2-methyl-3-(all-trans-polyprenyl)benzene-1,4-diol. S-Adenosyl-L-methionine + 2-Methoxy-6-all-trans-polyprenyl-1,4-benzoquinol <=> S-Adenosyl-L-homocysteine + 5-Methoxy-2-methyl-3-(all-trans-polyprenyl)benzene-1,4-diol (R09737, EC 2.1.1.201). Catalysed by demethylmenaquinone methyltransferase / 2-methoxy-6-polyprenyl-1,4-benzoquinol methylase: Q3V37_05240.
Step 8: 5-Methoxy-2-methyl-3-(all-trans-polyprenyl)benzene-1,4-diol => 3-Demethylubiquinol. Reaction R12067.
Step 9: 3-Demethylubiquinol => Ubiquinol. S-Adenosyl-L-methionine + 3-Demethylubiquinol <=> S-Adenosyl-L-homocysteine + Ubiquinol (R12657, EC 2.1.1.64). Catalysed by 2-polyprenyl-6-hydroxyphenyl methylase / 3-demethylubiquinone-9 3-methyltransferase: Q3V37_08780.

[Further reactions]
- 1,4-Dihydroxy-2-naphthoyl-CoA => 1,4-Dihydroxy-2-naphthoate. 1,4-Dihydroxy-2-naphthoyl-CoA + H2O <=> 1,4-Dihydroxy-2-naphthoate + CoA (R07262, EC 3.1.2.28). Catalysed by 1,4-dihydroxy-2-naphthoyl-CoA hydrolase: Q3V37_26325.
- Demethylmenaquinol => Menaquinol. Demethylmenaquinol + S-Adenosyl-L-methionine <=> Menaquinol + S-Adenosyl-L-homocysteine (R09736, EC 2.1.1.163). Catalysed by demethylmenaquinone methyltransferase / 2-methoxy-6-polyprenyl-1,4-benzoquinol methylase: Q3V37_05240.
- Phylloquinone => Phylloquinol. Phylloquinone + NADH + H+ <=> Phylloquinol + NAD+ (R03816, EC 1.6.5.2). Catalysed by NAD(P)H dehydrogenase (quinone): wrbA (Q3V37_17265), Q3V37_18690; NAD(P)H dehydrogenase (quinone): Q3V37_19785.
- Menaquinone => Menaquinol. Menaquinone + H+ + NADH <=> Menaquinol + NAD+ (R02964, EC 1.6.5.2). Catalysed by NAD(P)H dehydrogenase (quinone): wrbA, Q3V37_18690; NAD(P)H dehydrogenase (quinone): Q3V37_19785.
- 3-(4-Hydroxyphenyl)pyruvate => Homogentisate. 3-(4-Hydroxyphenyl)pyruvate + Oxygen <=> Homogentisate + CO2 (R02521, EC 1.13.11.27). Catalysed by 4-hydroxyphenylpyruvate dioxygenase: hppD (Q3V37_08880).
- 2-Polyprenyl-6-methoxy-1,4-benzoquinone + S-Adenosyl-L-methionine <=> 2-Polyprenyl-3-methyl-6-methoxy-1,4-benzoquinone + S-Adenosyl-L-homocysteine (R08774). Catalysed by demethylmenaquinone methyltransferase / 2-methoxy-6-polyprenyl-1,4-benzoquinol methylase: Q3V37_05240.

[Modules complete in this genome]
- Menaquinone biosynthesis, futalosine pathway (M00930)
